One subsystem of 106648.100 (emmamglass/ProbioticsAndWomensHealth), a genome-scale metabolic model of Acinetobacter bereziniae: 3 reactions and 5 genes.
The model file names no subsystems; reactions are grouped by the subsystem or pathway that their identifiers have in BiGG, VMH, KEGG or MetaCyc, so a group may be only a fragment of its pathway.
Gene identifiers with a prefix, such as aber:BSR55_17675, appear to be sequence matches in KEGG and can belong to other species.

- Phosphate + Acetyl-CoA <=> Acetylphosphate + CoA in the cytosol. Acetyl-Coa:Phosphate Acetyltransferase (EC 2.3.1.8), encoded by aber:BSR55_17675.
- ATP + Acetate <=> ADP + Acetylphosphate in the cytosol. Acetate Kinase (Ec:2.7.2.1) (EC 2.7.2.15), encoded by achr:C2U31_11105 or acom:CEW83_03290 or aber:BSR55_17670.
- Taurine + O2 + 2-Oxoglutarate => Aminoacetaldehyde + CO2 + Succinate + Sulfite in the cytosol. Taurine, 2-oxoglutarate:O2 oxidoreductase (sulfite-forming) (EC 1.14.11.17), encoded by aber:BSR55_21160.

Genes: aber:BSR55_17675, aber:BSR55_21160, achr:C2U31_11105, acom:CEW83_03290, aber:BSR55_17670

Subsystem: Taurine and hypotaurine metabolism